Organism: Pseudoduganella guangdongensis. Proteins placed by automatic annotation (unreviewed entries).

Member: lipid IVA 3-deoxy-D-manno-octulosonic acid transferase (EC 2.4.99.12). Genes: GTP41_10490 (A0A6N9HGG0)
  lipid IVA (E. coli) + CMP-3-deoxy-beta-D-manno-octulosonate = alpha-Kdo-(2->6)-lipid IVA (E. coli) + CMP + H(+) [RHEA:28066]

Pathway: LPS core biosynthesis (bacterial outer membrane biogenesis) in Pseudoduganella guangdongensis.
